# Phosphonate and phosphinate metabolism - Octopus bimaculoides (California two-spot octopus)
KEGG pathway obi00440
Organism: Octopus bimaculoides (California two-spot octopus) (Eukaryotes > Animals > other Protostomes > Mollusks)
The steps and any description are KEGG's general ones. This genome's genes are matched to them by orthology.
Class: Metabolism > Metabolism of other amino acids

Reactions:
* Phosphoenolpyruvate <=> 3-Phosphonopyruvate (R00661, EC 5.4.2.9). Catalysed by phosphoenolpyruvate phosphomutase: 106868978.
* 3-Phosphonopyruvate => Phosphonoacetaldehyde. 3-Phosphonopyruvate <=> Phosphonoacetaldehyde + CO2 (R04053, EC 4.1.1.82). Catalysed by phosphonopyruvate decarboxylase: 106874397.
* 2-Aminoethylphosphonate => CMP-2-aminoethylphosphonate. CTP + 2-Aminoethylphosphonate <=> Diphosphate + CMP-2-aminoethylphosphonate (R04247, EC 2.7.7.14). Catalysed by ethanolamine-phosphate cytidylyltransferase: 106869982.
* CMP-2-aminoethylphosphonate => Diacylglyceryl-2-aminoethylphosphonate. CMP-2-aminoethylphosphonate + 1,2-Diacyl-sn-glycerol <=> CMP + Diacylglyceryl-2-aminoethylphosphonate (R04920, EC 2.7.8.1). Catalysed by ethanolaminephosphotransferase: 106883588; choline/ethanolamine phosphotransferase: 106867824.
* N-Trimethyl-2-aminoethylphosphonate => CMP-N-trimethyl-2-aminoethylphosphonate. CTP + N-Trimethyl-2-aminoethylphosphonate <=> Diphosphate + CMP-N-trimethyl-2-aminoethylphosphonate (R02590, EC 2.7.7.15). Catalysed by choline-phosphate cytidylyltransferase: 106882695.
* CMP-N-trimethyl-2-aminoethylphosphonate => Diacylglyceryl-N-trimethyl-2-aminoethylphosphonate. CMP-N-trimethyl-2-aminoethylphosphonate + 1,2-Diacyl-sn-glycerol <=> CMP + Diacylglyceryl-N-trimethyl-2-aminoethylphosphonate (R04922, EC 2.7.8.2). Catalysed by choline/ethanolamine phosphotransferase: 106867824.
* (2-Amino-1-hydroxyethyl)phosphonate => Glycine. (2-Amino-1-hydroxyethyl)phosphonate + Oxygen <=> Glycine + Orthophosphate (R10722, EC 1.13.11.78). Catalysed by 2-amino-1-hydroxyethylphosphonate dioxygenase (glycine-forming): 106870487.
